# C5-Branched dibasic acid metabolism - Meleagris gallopavo (turkey)
KEGG pathway mgp00660
Organism: Meleagris gallopavo (turkey) (Eukaryotes > Animals > Birds > Galliformes)
Derived from the reference map by orthology, which does not show that the pathway is active here.
Class: Metabolism > Carbohydrate metabolism

## Reactions
* cis-Aconitate => Itaconate. cis-Aconitate <=> Itaconate + CO2 (R02243, EC 4.1.1.6). Catalysed by aconitate decarboxylase: 100546964, ACOD1 (100548788).
* (3S)-Citramalyl-CoA <=> Pyruvate. (3S)-Citramalyl-CoA <=> Acetyl-CoA + Pyruvate (R00237, EC 4.1.3.25). Catalysed by (S)-citramalyl-CoA lyase: CLYBL (100541392).
